Organism: Tenacibaculum adriaticum. Proteins placed by automatic annotation (unreviewed entries).

Sub-pathway: dUMP from dCTP (dUTP route)
Step 2 of 2: dUTP diphosphatase (EC 3.6.1.23). Genes: dut (C7447_101437, A0A5S5DYI3)
  dUTP + H2O = dUMP + diphosphate + H(+) [RHEA:10248]

Pathway: dUMP biosynthesis (pyrimidine metabolism) in Tenacibaculum adriaticum.
